A KEGG organism pathway
Organism: Callithrix jacchus (white-tufted-ear marmoset) (Eukaryotes > Animals > Mammals > Primates)
Derived from the reference map by orthology, which does not show that the pathway is active here.

## Interactions and regulation (reference wiring, genes placed by orthology)
* LOC103793556 activates LYN.
* LYN phosphorylates CD79A, CD79B, BTK, SYK and CD19.
* LYN activates DAPP1 by phosphorylation.
* LYN activates BANK1.
* SYK phosphorylates BLNK and PLCG2.
* SYK activates PIK3AP1 by phosphorylation.
* BLNK binds BTK and GRB2.
* BTK phosphorylates PLCG2.
* PLCG2 binds BLNK.
* PLCG2 is linked to RASGRP3 and PRKCB via Diacylglycerol.
* PLCG2 activates D-myo-Inositol 1,4,5-trisphosphate.
* PRKCB activates CARD11 by phosphorylation.
* RASGRP3 activates HRAS group (HRAS, KRAS, NRAS, 108591807 [NRAS]).
* HRAS group acts indirectly on FOS/JUN.
* HRAS group activates RAF1.
* RAF1 activates MAP2K1/MAP2K2 by phosphorylation.
* MAP2K1/MAP2K2 activates MAPK1/MAPK3 by phosphorylation.
* MAPK1/MAPK3 activates FOS/JUN by phosphorylation.
* GRB2 binds SOS2/SOS1.
* SOS2/SOS1 activates RASGRP3.
* PIK3AP1 binds PIK3CB group (PIK3CB, PIK3CD, PIK3CA, PIK3R1, PIK3R2, PIK3R3).
* PIK3CB group is linked to AKT2/AKT3/AKT1 via Phosphatidylinositol-3,4,5-trisphosphate.
* AKT2/AKT3/AKT1 inhibits GSK3B by phosphorylation.
* AKT2/AKT3/AKT1 phosphorylates the complex of IKBKB + IKBKG.
* DAPP1 activates RAC1 group (RAC1, RAC2, RAC3, 100895294 [RAC1]).
* BANK1 binds PLCG2.
* CD19 activates PIK3CB group and VAV1/VAV3/VAV2.
* PTPN6 binds CD22 and CD72.
* PTPN6 inhibits BTK and SYK by dephosphorylation.
* BLK binds BANK1.
* BLK activates PLCG2 by phosphorylation.
* VAV1/VAV3/VAV2 binds BLNK.
* VAV1/VAV3/VAV2 activates RAC1 group.
* Calcium cation activates PPP3CA group (PPP3CA, PPP3CC, PPP3CB, PPP3R1, PPP3R2).
* PPP3CA group dephosphorylates NFATC2/NFATC1/NFATC3.
* INPP5D/INPPL1 binds FCGR2B.
* INPP5D/INPPL1 inhibits Phosphatidylinositol-3,4,5-trisphosphate by dephosphorylation.
* The complex of MALT1 + BCL10 + CARD11 activates IKBKG by ubiquitination.
* IKBKB phosphorylates NFKBIB/NFKBIA/NFKBIE.
* NFKBIB/NFKBIA/NFKBIE dissociates from NFKB1/RELA.

## Genes
* PIK3CB (100391655): phosphatidylinositol 4,5-bisphosphate 3-kinase catalytic subunit beta isoform isoform X2 [K00922; EC 2.7.1.153]
* PIK3CD (100398849): phosphatidylinositol 4,5-bisphosphate 3-kinase catalytic subunit delta isoform isoform X1 [K00922; EC 2.7.1.153]
* PIK3CA (100403494): phosphatidylinositol 4,5-bisphosphate 3-kinase catalytic subunit alpha isoform [K00922; EC 2.7.1.153]
* NFKB1 (100415321): nuclear factor NF-kappa-B p105 subunit isoform X1 [K02580]
* NFKBIB (100408512): NF-kappa-B inhibitor beta isoform X1 [K02581]
* PIK3R1 (100392639): phosphatidylinositol 3-kinase regulatory subunit alpha isoform X2 [K02649]
* PIK3R2 (100406689): phosphatidylinositol 3-kinase regulatory subunit beta [K02649]
* PIK3R3 (100414659): phosphatidylinositol 3-kinase regulatory subunit gamma isoform X2 [K02649]
* HRAS (100406017): GTPase HRas [K02833]
* GSK3B (100387683): glycogen synthase kinase-3 beta isoform X1 [K03083; EC 2.7.11.26]
* INPP5D (100400043): phosphatidylinositol 3,4,5-trisphosphate 5-phosphatase 1 [K03084; EC 3.1.3.86]
* SOS2 (100410124): son of sevenless homolog 2 isoform X1 [K03099]
* SOS1 (100414931): son of sevenless homolog 1 isoform X1 [K03099]
* CR2 (108587696): complement receptor type 2 isoform X2 [K04012]
* PPP3CA (100386369): protein phosphatase 3 catalytic subunit alpha isoform X1 [K04348; EC 3.1.3.16]
* PPP3CC (100386452): serine/threonine-protein phosphatase 2B catalytic subunit gamma isoform isoform X5 [K04348; EC 3.1.3.16]
* PPP3CB (100387059): serine/threonine-protein phosphatase 2B catalytic subunit beta isoform isoform X4 [K04348; EC 3.1.3.16]
* GRB2 (100395682): growth factor receptor-bound protein 2 [K04364]
* RAF1 (100415300): RAF proto-oncogene serine/threonine-protein kinase isoform X1 [K04366; EC 2.7.11.1]
* MAP2K1 (100387394): dual specificity mitogen-activated protein kinase kinase 1 isoform X1 [K04368; EC 2.7.12.2]
* MAP2K2 (100393991): dual specificity mitogen-activated protein kinase kinase 2 [K04369; EC 2.7.12.2]
* MAPK1 (100400700): mitogen-activated protein kinase 1 [K04371; EC 2.7.11.24]
* MAPK3 (100404815): mitogen-activated protein kinase 3 [K04371; EC 2.7.11.24]
* FOS (100390054): protein c-Fos [K04379]
* RAC1 (100404109): ras-related C3 botulinum toxin substrate 1 isoform X1 [K04392]
* 100895294: LOW QUALITY PROTEIN: ras-related C3 botulinum toxin substrate 1-like [K04392]
* NFATC1 (100405187): nuclear factor of activated T-cells, cytoplasmic 1 isoform X2 [K04446]
* JUN (100400411): transcription factor Jun [K04448]
* AKT2 (100388080): RAC-beta serine/threonine-protein kinase isoform X1 [K04456; EC 2.7.11.1]
* AKT3 (100399039): RAC-gamma serine/threonine-protein kinase isoform X6 [K04456; EC 2.7.11.1]
* AKT1 (100404447): RAC-alpha serine/threonine-protein kinase isoform X1 [K04456; EC 2.7.11.1]
* NFKBIA (100402266): NF-kappa-B inhibitor alpha [K04734]
* RELA (100388493): transcription factor p65 isoform X1 [K04735]
* PTPN6 (100410231): tyrosine-protein phosphatase non-receptor type 6 isoform X1 [K05697; EC 3.1.3.48]
* VAV1 (100388432): proto-oncogene vav [K05730]
* VAV3 (100390165): guanine nucleotide exchange factor VAV3 isoform X4 [K05730]
* VAV2 (100406408): guanine nucleotide exchange factor VAV2 isoform X1 [K05730]
* LYN (100390096): tyrosine-protein kinase Lyn isoform X1 [K05854; EC 2.7.10.2]
* SYK (100394657): tyrosine-protein kinase SYK isoform X1 [K05855; EC 2.7.10.2]
* PLCG2 (100390347): 1-phosphatidylinositol 4,5-bisphosphate phosphodiesterase gamma-2 [K05859; EC 3.1.4.11]
* NFKBIE (100393268): NF-kappa-B inhibitor epsilon [K05872]
* PPP3R1 (100388148): calcineurin subunit B type 1 [K06268]
* PPP3R2 (100392986): calcineurin subunit B type 2 [K06268]
* CD19 (100402637): B-lymphocyte antigen CD19 precursor [K06465]
* CD22 (100894712): B-cell receptor CD22 isoform X1 [K06467]
* CD72 (100403248): CD72 antigen [K06504]
* CD79A (100403297): CD79A antigen [K06506]
* CD79B (100413777): CD79B antigen [K06507]
* CD81 (100391984): CD81 antigen [K06508]
* LOC103793556 (103793556): immunoglobulin heavy variable 1-18 [K06856]
* IKBKB (100393096): inhibitor of nuclear factor kappa-B kinase subunit beta isoform X2 [K07209; EC 2.7.11.10]
* IKBKG (100390258): NF-kappa-B essential modulator isoform X1 [K07210]
* CARD11 (100400232): caspase recruitment domain-containing protein 11 isoform X1 [K07367]
* BCL10 (100414055): B-cell lymphoma/leukemia 10 [K07368]
* MALT1 (100389353): mucosa-associated lymphoid tissue lymphoma translocation protein 1 isoform X1 [K07369; EC 3.4.22.-]
* BTK (100406337): tyrosine-protein kinase BTK isoform X1 [K07370; EC 2.7.10.2]
* BLNK (100397439): B-cell linker protein isoform X1 [K07371]
* KRAS (118144179): GTPase KRas isoform X2 [K07827]
* NRAS (100414782): GTPase NRas isoform X2 [K07828]
* 108591807: GTPase NRas-like [K07828]
* RAC2 (100395636): ras-related C3 botulinum toxin substrate 2 [K07860]
* RAC3 (100400756): ras-related C3 botulinum toxin substrate 3 isoform X1 [K07861]
* BLK (100412187): LOW QUALITY PROTEIN: tyrosine-protein kinase Blk [K08890; EC 2.7.10.2]
* DAPP1 (100388888): dual adapter for phosphotyrosine and 3-phosphotyrosine and 3-phosphoinositide [K12229]
* PIK3AP1 (100398873): phosphoinositide 3-kinase adapter protein 1 [K12230]
* RASGRP3 (100404102): ras guanyl-releasing protein 3 isoform X1 [K12362]
* FCGR2B (100412558): low affinity immunoglobulin gamma Fc region receptor II-b isoform X3 [K12560]
* INPPL1 (100396447): phosphatidylinositol 3,4,5-trisphosphate 5-phosphatase 2 isoform X1 [K15909; EC 3.1.3.86]
* NFATC2 (100414856): nuclear factor of activated T-cells, cytoplasmic 2 isoform X1 [K17332]
* NFATC3 (100406801): nuclear factor of activated T-cells, cytoplasmic 3 isoform X1 [K17333]
* PRKCB (100410136): protein kinase C beta type isoform X1 [K19662; EC 2.7.11.13]
* 108589477: interferon induced transmembrane protein 1 [K19831]
* BANK1 (100406794): B-cell scaffold protein with ankyrin repeats [K26239]

The pathway described above: B cell receptor signaling pathway - Callithrix jacchus (white-tufted-ear marmoset)
KEGG pathway cjc04662
Class: Organismal Systems > Immune system
